# Glycerophospholipid metabolism - Halocatena salina
KEGG pathway haad00564
Organism: Halocatena salina (Prokaryotes > Archaea > Methanobacteriota > Halocatena)
Derived from the reference map by orthology, which does not show that the pathway is active here.
Class: Metabolism > Lipid metabolism

Reactions
  sn-Glycero-3-phosphocholine => sn-Glycerol 3-phosphate + Choline. sn-Glycero-3-phosphocholine + H2O <=> Choline + sn-Glycerol 3-phosphate (R01030, EC 3.1.4.46). Catalysed by glycerophosphoryl diester phosphodiesterase: MW046_06635.
  Glycerone phosphate => sn-Glycerol 1-phosphate. sn-Glycerol 1-phosphate + NAD+ <=> Glycerone phosphate + NADH + H+ (R05679, EC 1.1.1.261). Catalysed by glycerol-1-phosphate dehydrogenase [NAD(P)+]: MW046_04370.
  sn-Glycerol 1-phosphate => 3-(O-Geranylgeranyl)-sn-glycerol 1-phosphate. Geranylgeranyl diphosphate + sn-Glycerol 1-phosphate <=> Diphosphate + 3-(O-Geranylgeranyl)-sn-glycerol 1-phosphate (R04158, EC 2.5.1.41). Catalysed by phosphoglycerol geranylgeranyltransferase: MW046_08620.
  3-(O-Geranylgeranyl)-sn-glycerol 1-phosphate => 2,3-Bis-(O-geranylgeranyl)-sn-glycerol 1-phosphate. Geranylgeranyl diphosphate + 3-(O-Geranylgeranyl)-sn-glycerol 1-phosphate <=> Diphosphate + 2,3-Bis-(O-geranylgeranyl)-sn-glycerol 1-phosphate (R04520, EC 2.5.1.42). Catalysed by geranylgeranylglycerol-phosphate geranylgeranyltransferase: MW046_01590.
  2,3-Bis-(O-geranylgeranyl)-sn-glycerol 1-phosphate => CDP-2,3-bis-(O-geranylgeranyl)-sn-glycerol. CTP + 2,3-Bis-(O-geranylgeranyl)-sn-glycerol 1-phosphate <=> Diphosphate + CDP-2,3-bis-(O-geranylgeranyl)-sn-glycerol (R08966, EC 2.7.7.67). Catalysed by CDP-2,3-bis-(O-geranylgeranyl)-sn-glycerol synthase: MW046_03900.
  CDP-2,3-bis-(O-geranylgeranyl)-sn-glycerol => 2,3-Bis-(O-geranylgeranyl)-sn-glycero-1-phospho-L-serine. CDP-2,3-bis-(O-geranylgeranyl)-sn-glycerol + L-Serine <=> CMP + 2,3-Bis-(O-geranylgeranyl)-sn-glycero-1-phospho-L-serine (R10255, EC 2.7.8.38). Catalysed by archaetidylserine synthase: MW046_10585.
  Glycerone phosphate => sn-Glycerol 1-phosphate. sn-Glycerol 1-phosphate + NADP+ <=> Glycerone phosphate + NADPH + H+ (R05680, EC 1.1.1.261). Catalysed by glycerol-1-phosphate dehydrogenase [NAD(P)+]: MW046_04370.
  sn-Glycerol 3-phosphate <=> Glycerone phosphate. sn-Glycerol 3-phosphate + FAD <=> Glycerone phosphate + FADH2 (R00848, EC 1.1.5.3). Catalysed by glycerol-3-phosphate dehydrogenase: glpA (MW046_03180), MW046_18145; glycerol-3-phosphate dehydrogenase subunit B: glpB (MW046_03185).
  sn-Glycero-3-phosphoethanolamine => Ethanolamine + sn-Glycerol 3-phosphate. sn-Glycero-3-phosphoethanolamine + H2O <=> Ethanolamine + sn-Glycerol 3-phosphate (R01470, EC 3.1.4.46). Catalysed by glycerophosphoryl diester phosphodiesterase: MW046_06635.
  CDP-diacylglycerol => Phosphatidylglycerophosphate. CDP-diacylglycerol + sn-Glycerol 3-phosphate <=> CMP + Phosphatidylglycerophosphate (R01801, EC 2.7.8.5). Catalysed by CDP-diacylglycerol---glycerol-3-phosphate 3-phosphatidyltransferase: MW046_12400.
